# Naphthalene degradation - Maritalea myrionectae
KEGG pathway mmyr00626
Organism: Maritalea myrionectae (Prokaryotes > Bacteria > Alphaproteobacteria > Maritalea)
Projected from a reference pathway through KEGG orthologs, so not all of it need apply to this organism.
Class: Metabolism > Xenobiotics biodegradation and metabolism

[Reactions]
- 1-Hydroxymethylnaphthalene => 1-Naphthaldehyde. 1-Hydroxymethylnaphthalene + NAD+ <=> 1-Naphthaldehyde + NADH + H+ (R06917, EC 1.1.1.1). Catalysed by S-(hydroxymethyl)glutathione dehydrogenase / alcohol dehydrogenase: MXMO3_00241.
- (2-Naphthyl)methanol => 2-Naphthaldehyde. (2-Naphthyl)methanol + NAD+ <=> 2-Naphthaldehyde + NADH + H+ (R06927, EC 1.1.1.1). Catalysed by S-(hydroxymethyl)glutathione dehydrogenase / alcohol dehydrogenase: MXMO3_00241.
